Fatty acid beta-oxidation in Saccharomyces cerevisiae RM11-1a

Class: Lipid metabolism. Proteins placed by automatic annotation (unreviewed entries).

Member: enoyl-CoA hydratase 2 (EC 4.2.1.119); (3R)-hydroxyacyl-CoA dehydrogenase (EC 1.1.1.n12). Genes: SCRG_04028 (B3LR93)
  a (3R)-3-hydroxyacyl-CoA = a (2E)-enoyl-CoA + H2O [RHEA:26526]
  a (3R)-3-hydroxyacyl-CoA + NAD(+) = a 3-oxoacyl-CoA + NADH + H(+) [RHEA:32711]
